A KEGG organism pathway
Organism: Flammeovirga yaeyamensis (Prokaryotes > Bacteria > Bacteroidota > Flammeovirga)
Genes are placed on KEGG's reference pathway by orthology. The organism may not use every step.

Reactions
* L-Tyrosine => L-Tyrosyl-tRNA(Tyr). ATP + L-Tyrosine + tRNA(Tyr) <=> AMP + Diphosphate + L-Tyrosyl-tRNA(Tyr) (R02918, EC 6.1.1.1). Catalysed by tyrosyl-tRNA synthetase: KMW28_02690.
* L-Alanine => L-Alanyl-tRNA. ATP + L-Alanine + tRNA(Ala) <=> AMP + Diphosphate + L-Alanyl-tRNA (R03038, EC 6.1.1.7). Catalysed by alanyl-tRNA synthetase: alaS (KMW28_20070).
* L-Arginine => L-Arginyl-tRNA(Arg). ATP + L-Arginine + tRNA(Arg) <=> AMP + Diphosphate + L-Arginyl-tRNA(Arg) (R03646, EC 6.1.1.19). Catalysed by arginyl-tRNA synthetase: KMW28_13900.
* L-Asparagine => L-Asparaginyl-tRNA(Asn). ATP + L-Asparagine + tRNA(Asn) <=> AMP + Diphosphate + L-Asparaginyl-tRNA(Asn) (R03648, EC 6.1.1.22). Catalysed by asparaginyl-tRNA synthetase: asnS (KMW28_14905).
* L-Asparaginyl-tRNA(Asn) => L-Aspartyl-tRNA(Asn). L-Asparaginyl-tRNA(Asn) + L-Glutamate + Orthophosphate + ADP <=> L-Aspartyl-tRNA(Asn) + L-Glutamine + ATP + H2O (R04212, EC 6.3.5.6). Catalysed by aspartyl-tRNA(Asn)/glutamyl-tRNA(Gln) amidotransferase subunit A: gatA (KMW28_02680); aspartyl-tRNA(Asn)/glutamyl-tRNA(Gln) amidotransferase subunit B: gatB (KMW28_03965); aspartyl-tRNA(Asn)/glutamyl-tRNA(Gln) amidotransferase subunit C: gatC (KMW28_19405).
* L-Cysteine => L-Cysteinyl-tRNA(Cys). ATP + L-Cysteine + tRNA(Cys) <=> AMP + Diphosphate + L-Cysteinyl-tRNA(Cys) (R03650, EC 6.1.1.16). Catalysed by cysteinyl-tRNA synthetase: cysS (KMW28_16755).
* L-Glutamine => Glutaminyl-tRNA. ATP + L-Glutamine + tRNA(Gln) <=> AMP + Diphosphate + Glutaminyl-tRNA (R03652, EC 6.1.1.18). Catalysed by glutaminyl-tRNA synthetase: KMW28_14055.
* Glutaminyl-tRNA => L-Glutamyl-tRNA(Gln). Glutaminyl-tRNA + L-Glutamate + Orthophosphate + ADP <=> L-Glutamyl-tRNA(Gln) + L-Glutamine + ATP + H2O (R03905, EC 6.3.5.7). Catalysed by aspartyl-tRNA(Asn)/glutamyl-tRNA(Gln) amidotransferase subunit A: gatA; aspartyl-tRNA(Asn)/glutamyl-tRNA(Gln) amidotransferase subunit B: gatB; aspartyl-tRNA(Asn)/glutamyl-tRNA(Gln) amidotransferase subunit C: gatC.
* Glycine => Glycyl-tRNA(Gly). ATP + Glycine + tRNA(Gly) <=> AMP + Diphosphate + Glycyl-tRNA(Gly) (R03654, EC 6.1.1.14). Catalysed by glycyl-tRNA synthetase: KMW28_17990.
* L-Histidine => L-Histidyl-tRNA(His). ATP + L-Histidine + tRNA(His) <=> AMP + Diphosphate + L-Histidyl-tRNA(His) (R03655, EC 6.1.1.21). Catalysed by histidyl-tRNA synthetase: hisS (KMW28_10820).
* L-Isoleucine => L-Isoleucyl-tRNA(Ile). ATP + L-Isoleucine + tRNA(Ile) <=> AMP + Diphosphate + L-Isoleucyl-tRNA(Ile) (R03656, EC 6.1.1.5). Catalysed by isoleucyl-tRNA synthetase: ileS (KMW28_08530).
* L-Leucine => L-Leucyl-tRNA. ATP + L-Leucine + tRNA(Leu) <=> AMP + Diphosphate + L-Leucyl-tRNA (R03657, EC 6.1.1.4). Catalysed by leucyl-tRNA synthetase: leuS (KMW28_12085).
* L-Lysine => L-Lysyl-tRNA. ATP + L-Lysine + tRNA(Lys) <=> AMP + Diphosphate + L-Lysyl-tRNA (R03658, EC 6.1.1.6). Catalysed by lysyl-tRNA synthetase, class II: lysS (KMW28_12310).
* L-Methionine => L-Methionyl-tRNA. ATP + L-Methionine + tRNA(Met) <=> AMP + Diphosphate + L-Methionyl-tRNA (R03659, EC 6.1.1.10). Catalysed by methionyl-tRNA synthetase: metG (KMW28_00370).
* L-Methionyl-tRNA + 10-Formyltetrahydrofolate <=> Tetrahydrofolate + N-Formylmethionyl-tRNA (R03940, EC 2.1.2.9). Catalysed by methionyl-tRNA formyltransferase: fmt (KMW28_01610).
* L-Phenylalanine => L-Phenylalanyl-tRNA(Phe). ATP + L-Phenylalanine + tRNA(Phe) <=> AMP + Diphosphate + L-Phenylalanyl-tRNA(Phe) (R03660, EC 6.1.1.20). Catalysed by phenylalanyl-tRNA synthetase alpha chain: pheS (KMW28_04025); phenylalanyl-tRNA synthetase beta chain: pheT (KMW28_05750).
* L-Proline => L-Prolyl-tRNA(Pro). ATP + L-Proline + tRNA(Pro) <=> AMP + Diphosphate + L-Prolyl-tRNA(Pro) (R03661, EC 6.1.1.15). Catalysed by prolyl-tRNA synthetase: proS (KMW28_17925).
* L-Serine => L-Seryl-tRNA(Ser). ATP + L-Serine + tRNA(Ser) <=> AMP + Diphosphate + L-Seryl-tRNA(Ser) (R03662, EC 6.1.1.11). Catalysed by seryl-tRNA synthetase: serS (KMW28_17950).
* L-Threonine => L-Threonyl-tRNA(Thr). ATP + L-Threonine + tRNA(Thr) <=> AMP + Diphosphate + L-Threonyl-tRNA(Thr) (R03663, EC 6.1.1.3). Catalysed by threonyl-tRNA synthetase: thrS (KMW28_08085).
* L-Tryptophan => L-Tryptophanyl-tRNA(Trp). ATP + L-Tryptophan + tRNA(Trp) <=> AMP + Diphosphate + L-Tryptophanyl-tRNA(Trp) (R03664, EC 6.1.1.2). Catalysed by tryptophanyl-tRNA synthetase: trpS (KMW28_09950).
* L-Valine => L-Valyl-tRNA(Val). ATP + L-Valine + tRNA(Val) <=> AMP + Diphosphate + L-Valyl-tRNA(Val) (R03665, EC 6.1.1.9). Catalysed by valyl-tRNA synthetase: KMW28_07975.
* L-Aspartate => L-Aspartyl-tRNA(Asp). tRNA(Asp) + L-Aspartate + ATP <=> L-Aspartyl-tRNA(Asp) + Diphosphate + AMP (R05577, EC 6.1.1.12). Catalysed by aspartyl-tRNA synthetase: aspS (KMW28_19505).
* L-Glutamate => L-Glutamyl-tRNA(Glu). tRNA(Glu) + L-Glutamate + ATP <=> L-Glutamyl-tRNA(Glu) + Diphosphate + AMP (R05578, EC 6.1.1.17). Catalysed by glutamyl-tRNA synthetase: KMW28_14050.
* L-Serine => L-Seryl-tRNA(Sec). ATP + L-Serine + tRNA(Sec) <=> AMP + Diphosphate + L-Seryl-tRNA(Sec) (R08218, EC 6.1.1.11). Catalysed by seryl-tRNA synthetase: serS.

Other genes on the map
* KMW28_00605: tRNA-Ala [K14218]
* KMW28_03785: tRNA-Ala [K14218]
* KMW28_18095: tRNA-Ala [K14218]
* KMW28_18955: tRNA-Ala [K14218]
* KMW28_19630: tRNA-Ala [K14218]
* KMW28_19800: tRNA-Ala [K14218]
* KMW28_20395: tRNA-Ala [K14218]
* KMW28_28135: tRNA-Ala [K14218]
* KMW28_17530: tRNA-Arg [K14219]
* KMW28_20445: tRNA-Arg [K14219]
* KMW28_09080: tRNA-Arg [K14219]
* KMW28_20450: tRNA-Arg [K14219]
* KMW28_09090: tRNA-Arg [K14219]
* KMW28_09100: tRNA-Arg [K14219]
* KMW28_09110: tRNA-Arg [K14219]
* KMW28_02260: tRNA-Asn [K14220]
* KMW28_02265: tRNA-Asn [K14220]
* KMW28_02270: tRNA-Asn [K14220]
* KMW28_15740: tRNA-Asp [K14221]
* KMW28_15745: tRNA-Asp [K14221]
* KMW28_15750: tRNA-Asp [K14221]
* KMW28_15755: tRNA-Asp [K14221]
* KMW28_15760: tRNA-Asp [K14221]
* KMW28_15765: tRNA-Asp [K14221]
* KMW28_04035: tRNA-Cys [K14222]
* KMW28_01070: tRNA-Gln [K14223]
* KMW28_01075: tRNA-Gln [K14223]
* KMW28_18615: tRNA-Glu [K14224]
* KMW28_18620: tRNA-Glu [K14224]
* KMW28_18625: tRNA-Glu [K14224]
* KMW28_18630: tRNA-Glu [K14224]
* KMW28_18635: tRNA-Glu [K14224]
* KMW28_18640: tRNA-Glu [K14224]
* KMW28_18645: tRNA-Glu [K14224]
* KMW28_18650: tRNA-Glu [K14224]
* KMW28_20560: tRNA-Gly [K14225]
* KMW28_18180: tRNA-Gly [K14225]
* KMW28_20570: tRNA-Gly [K14225]
* KMW28_06610: tRNA-OTHER [K14225]
* KMW28_18185: tRNA-Gly [K14225]
* KMW28_09675: tRNA-His [K14226]
* KMW28_16435: tRNA-His [K14226]
* KMW28_09670: tRNA-His [K14226]
* KMW28_20565: tRNA-Leu [K14228]
* KMW28_01840: tRNA-Leu [K14228]
* KMW28_09535: tRNA-Leu [K14228]
* KMW28_09540: tRNA-Leu [K14228]
* KMW28_09545: tRNA-Leu [K14228]
* KMW28_09550: tRNA-Leu [K14228]
* KMW28_02385: tRNA-Leu [K14228]
* KMW28_02380: tRNA-Lys [K14229]
* KMW28_02390: tRNA-Lys [K14229]
* KMW28_02395: tRNA-Lys [K14229]
* KMW28_02400: tRNA-Lys [K14229]
* KMW28_02405: tRNA-Lys [K14229]
* KMW28_02410: tRNA-Lys [K14229]
* KMW28_00440: tRNA-Met [K14230]
* KMW28_09990: tRNA-Met [K14230]
* KMW28_09995: tRNA-Met [K14230]
* KMW28_10665: tRNA-Ile [K14230]
* KMW28_19010: tRNA-Met [K14230]
* KMW28_18415: tRNA-Phe [K14231]
* KMW28_18420: tRNA-Phe [K14231]
* KMW28_18425: tRNA-Phe [K14231]
* KMW28_04760: tRNA-Pro [K14232]
* KMW28_09075: tRNA-Pro [K14232]
* KMW28_09085: tRNA-Pro [K14232]
* KMW28_09095: tRNA-Pro [K14232]
* KMW28_09105: tRNA-Pro [K14232]
* KMW28_04765: tRNA-Ser [K14233]
* KMW28_02490: tRNA-Ser [K14233]
* KMW28_02600: tRNA-Ser [K14233]
* KMW28_02605: tRNA-Ser [K14233]
* KMW28_19695: tRNA-Thr [K14234]
* KMW28_19700: tRNA-Thr [K14234]
* KMW28_18130: tRNA-Thr [K14234]
* KMW28_19705: tRNA-Thr [K14234]
* KMW28_19710: tRNA-Thr [K14234]
* KMW28_17675: tRNA-Trp [K14235]
* KMW28_18205: tRNA-Trp [K14235]
* KMW28_18135: tRNA-Tyr [K14236]
* KMW28_18190: tRNA-Tyr [K14236]
* KMW28_18195: tRNA-Tyr [K14236]
* KMW28_08130: tRNA-Val [K14237]
* KMW28_08095: tRNA-Val [K14237]
* KMW28_08100: tRNA-Val [K14237]
* KMW28_08105: tRNA-Val [K14237]
* KMW28_08110: tRNA-Val [K14237]
* KMW28_08115: tRNA-Val [K14237]
* KMW28_08120: tRNA-Val [K14237]
* KMW28_08125: tRNA-Val [K14237]

The pathway described above: Aminoacyl-tRNA biosynthesis - Flammeovirga yaeyamensis
KEGG pathway fya00970
Class: Genetic Information Processing > Translation
